# Propanoate metabolism - Streptococcus uberis
KEGG pathway sub00640
Organism: Streptococcus uberis (Prokaryotes > Bacteria > Bacilli > Streptococcus)
Derived from the reference map by orthology, which does not show that the pathway is active here.
Class: Metabolism > Carbohydrate metabolism

Reactions:
  Propanoyl phosphate <=> Propanoyl-CoA. Propanoyl-CoA + Orthophosphate <=> Propanoyl phosphate + CoA (R00921, EC 2.3.1.8). Catalysed by phosphate acetyltransferase: pta (SUB0855).
  2-Oxobutanoate <=> Propanoyl-CoA. 2-Oxobutanoate + CoA <=> Propanoyl-CoA + Formate (R06987, EC 2.3.1.54). Catalysed by formate C-acetyltransferase: pfl (SUB1568).
  Enzyme N6-(dihydrolipoyl)lysine => Enzyme N6-(lipoyl)lysine. Enzyme N6-(dihydrolipoyl)lysine + NAD+ <=> Enzyme N6-(lipoyl)lysine + NADH + H+ (R07618, EC 1.8.1.4). Catalysed by dihydrolipoyl dehydrogenase: acoL (SUB1100).
  Propanoate <=> Propanoyl-CoA. Acetyl-CoA + Propanoate <=> Acetate + Propanoyl-CoA (R00928, EC 2.8.3.1). Catalysed by propionate CoA-transferase: SUB1801.
  Propanoate <=> Propanoyl phosphate. ATP + Propanoate <=> ADP + Propanoyl phosphate (R01353, EC 2.7.2.1). Catalysed by acetate kinase: ackA (SUB0126).
  Propanoate => Acrylic acid. Propanoate + NAD+ <=> Acrylic acid + NADH + H+ (R13136, EC 1.3.1.125). Catalysed by acrylate reductase: SUB1360.
  Acetyl-CoA => Malonyl-CoA. ATP + Acetyl-CoA + HCO3- <=> ADP + Orthophosphate + Malonyl-CoA (R00742, EC 6.4.1.2). Catalysed by acetyl-CoA carboxylase, biotin carboxylase subunit: accC (SUB1492); acetyl-CoA carboxylase carboxyl transferase subunit alpha: accA (SUB1490); acetyl-CoA carboxylase carboxyl transferase subunit beta: accD (SUB1491); acetyl-CoA carboxylase biotin carboxyl carrier protein: fabE (SUB1494).
  2-Hydroxybutanoic acid <=> 2-Oxobutanoate. 2-Hydroxybutanoic acid + NAD+ <=> 2-Oxobutanoate + NADH + H+ (R01000, EC 1.1.1.27). Catalysed by L-lactate dehydrogenase: ldh (SUB0879).
  (S)-Lactate <=> Lactoyl-CoA. Lactoyl-CoA + Propanoate <=> (S)-Lactate + Propanoyl-CoA (R01449, EC 2.8.3.1). Catalysed by propionate CoA-transferase: SUB1801.
